Gluconeogenesis in Sphingomonas endophytica

Class: Carbohydrate biosynthesis. Proteins placed by automatic annotation (unreviewed entries).

Member: glucose-6-phosphate isomerase (EC 5.3.1.9). Genes: pgi (NS334_01535, A0A147I9Q0)
  alpha-D-glucose 6-phosphate = beta-D-fructose 6-phosphate [RHEA:11816]
Member: triose-phosphate isomerase (EC 5.3.1.1). Genes: tpiA (NS334_01455, A0A147I9X5), NS334_00180 (A0A147IA36)
  D-glyceraldehyde 3-phosphate = dihydroxyacetone phosphate [RHEA:18585]
Member: phosphoenolpyruvate carboxykinase (ATP) (EC 4.1.1.49). Genes: pckA (NS334_10155, A0A147I1U0)
  oxaloacetate + ATP = phosphoenolpyruvate + ADP + CO2 [RHEA:18617]
